Lysine biosynthesis - Kutzneria albida
KEGG pathway kal00300
Organism: Kutzneria albida (Prokaryotes > Bacteria > Actinomycetota > Kutzneria)
Derived from the reference map by orthology, which does not show that the pathway is active here.
Class: Metabolism > Amino acid metabolism

[Lysine biosynthesis, succinyl-DAP pathway, aspartate => lysine (module M00016, complete in this genome)]
(1) L-Aspartate => 4-Phospho-L-aspartate. ATP + L-Aspartate <=> ADP + 4-Phospho-L-aspartate (R00480, EC 2.7.2.4). Catalysed by aspartate kinase: KALB_3667, KALB_438, KALB_269.
(2) 4-Phospho-L-aspartate => L-Aspartate 4-semialdehyde. L-Aspartate 4-semialdehyde + Orthophosphate + NADP+ <=> 4-Phospho-L-aspartate + NADPH + H+ (R02291, EC 1.2.1.11). Catalysed by aspartate-semialdehyde dehydrogenase: KALB_270.
(3) L-Aspartate 4-semialdehyde => (2S,4S)-4-Hydroxy-2,3,4,5-tetrahydrodipicolinate. L-Aspartate 4-semialdehyde + Pyruvate <=> (2S,4S)-4-Hydroxy-2,3,4,5-tetrahydrodipicolinate + H2O (R10147, EC 4.3.3.7). Catalysed by 4-hydroxy-tetrahydrodipicolinate synthase: KALB_3527, KALB_6023, KALB_6419, KALB_7179.
(4) (2S,4S)-4-Hydroxy-2,3,4,5-tetrahydrodipicolinate => 2,3,4,5-Tetrahydrodipicolinate. 2,3,4,5-Tetrahydrodipicolinate + NAD+ + H2O <=> (2S,4S)-4-Hydroxy-2,3,4,5-tetrahydrodipicolinate + NADH + H+ (R04198, EC 1.17.1.8). Catalysed by 4-hydroxy-tetrahydrodipicolinate reductase: KALB_7191. Alternatively: 2,3,4,5-Tetrahydrodipicolinate + NADP+ + H2O <=> (2S,4S)-4-Hydroxy-2,3,4,5-tetrahydrodipicolinate + NADPH + H+ (R04199, EC 1.17.1.8). Catalysed by 4-hydroxy-tetrahydrodipicolinate reductase: KALB_7191.
(5) 2,3,4,5-Tetrahydrodipicolinate => N-Succinyl-2-L-amino-6-oxoheptanedioate. Succinyl-CoA + 2,3,4,5-Tetrahydrodipicolinate + H2O <=> CoA + N-Succinyl-2-L-amino-6-oxoheptanedioate (R04365, EC 2.3.1.117). Catalysed by 2,3,4,5-tetrahydropyridine-2,6-dicarboxylate N-succinyltransferase: KALB_938.
(6) N-Succinyl-2-L-amino-6-oxoheptanedioate <=> N-Succinyl-LL-2,6-diaminoheptanedioate. N-Succinyl-LL-2,6-diaminoheptanedioate + 2-Oxoglutarate <=> N-Succinyl-2-L-amino-6-oxoheptanedioate + L-Glutamate (R04475, EC 2.6.1.17). Catalysed by acetylornithine/N-succinyldiaminopimelate aminotransferase: KALB_6452; N-succinyldiaminopimelate aminotransferase: KALB_8410.
(7) N-Succinyl-LL-2,6-diaminoheptanedioate => LL-2,6-Diaminoheptanedioate. N-Succinyl-LL-2,6-diaminoheptanedioate + H2O <=> Succinate + LL-2,6-Diaminoheptanedioate (R02734, EC 3.5.1.18). Catalysed by succinyl-diaminopimelate desuccinylase: KALB_5658, KALB_939.
(8) LL-2,6-Diaminoheptanedioate <=> meso-2,6-Diaminoheptanedioate (R02735, EC 5.1.1.7). Catalysed by diaminopimelate epimerase: KALB_6664.
(9) meso-2,6-Diaminoheptanedioate => L-Lysine. meso-2,6-Diaminoheptanedioate <=> L-Lysine + CO2 (R00451, EC 4.1.1.20). Catalysed by diaminopimelate decarboxylase: KALB_6226, KALB_7630, KALB_8494, KALB_1481.

[Further reactions]
- 2-Oxoadipate <=> L-2-Aminoadipate. L-2-Aminoadipate + 2-Oxoglutarate <=> 2-Oxoadipate + L-Glutamate (R01939, EC 2.6.1.39). Catalysed by 2-aminoadipate transaminase: KALB_8832.
- meso-2,6-Diaminoheptanedioate => UDP-N-acetylmuramoyl-L-alanyl-gamma-D-glutamyl-meso-2,6-diaminopimelate. ATP + UDP-N-acetylmuramoyl-L-alanyl-D-glutamate + meso-2,6-Diaminoheptanedioate <=> ADP + Orthophosphate + UDP-N-acetylmuramoyl-L-alanyl-gamma-D-glutamyl-meso-2,6-diaminopimelate (R02788, EC 6.3.2.13). Catalysed by UDP-N-acetylmuramoyl-L-alanyl-D-glutamate--2,6-diaminopimelate ligase: KALB_7118.
- UDP-N-acetylmuramoyl-L-alanyl-gamma-D-glutamyl-meso-2,6-diaminopimelate => UDP-N-acetylmuramoyl-L-alanyl-D-glutamyl-6-carboxy-L-lysyl-D-alanyl-D-alanine. ATP + UDP-N-acetylmuramoyl-L-alanyl-gamma-D-glutamyl-meso-2,6-diaminopimelate + D-Alanyl-D-alanine <=> ADP + Orthophosphate + UDP-N-acetylmuramoyl-L-alanyl-D-glutamyl-6-carboxy-L-lysyl-D-alanyl-D-alanine (R04617, EC 6.3.2.10). Catalysed by UDP-N-acetylmuramoyl-tripeptide--D-alanyl-D-alanine ligase: KALB_7117.
- L-Homoserine <=> L-Aspartate 4-semialdehyde. L-Homoserine + NAD+ <=> L-Aspartate 4-semialdehyde + NADH + H+ (R01773, EC 1.1.1.3). Catalysed by homoserine dehydrogenase: KALB_7629.
- L-Homoserine <=> L-Aspartate 4-semialdehyde. L-Homoserine + NADP+ <=> L-Aspartate 4-semialdehyde + NADPH + H+ (R01775, EC 1.1.1.3). Catalysed by homoserine dehydrogenase: KALB_7629.

[Modules complete in this genome]
- Lysine biosynthesis, succinyl-DAP pathway, aspartate => lysine (M00016)
